Organism: Dickeya parazeae Ech586. Proteins placed by automatic annotation (unreviewed entries).

Other members. Genes: lspA (Dd586_3587, D2BWR4)

Pathway: lipoprotein biosynthesis (signal peptide cleavage) (protein modification) in Dickeya parazeae Ech586.
